Organism: Micromonas commoda
Source: MapMan bin assignment (PLAZA 5.0)

Phosphatidylinositol kinase component (1):
MCO06G142

Regulatory component RAPTOR (1):
MCO07G246

Regulatory component LST8 (1):
MCO14G383

MapMan bin: Multi-process regulation > TOR (Target Of Rapamycin) signalling > TORC complex
Identifier: 27.10.1
Parent bin: Multi-process regulation > TOR (Target Of Rapamycin) signalling
Child terms with annotated genes: Multi-process regulation > TOR (Target Of Rapamycin) signalling > TORC complex > phosphatidylinositol kinase component TOR (1); Multi-process regulation > TOR (Target Of Rapamycin) signalling > TORC complex > regulatory component RAPTOR (1); Multi-process regulation > TOR (Target Of Rapamycin) signalling > TORC complex > regulatory component LST8 (1)
